Pathway: Tyrosine metabolism - Microbulbifer spongiae
KEGG pathway mspn00350
Organism: Microbulbifer spongiae (Prokaryotes > Bacteria > other Gammaproteobacteria > Microbulbifer)
The steps and any description are KEGG's general ones. This genome's genes are matched to them by orthology.
Only part of this genome's gene assignments is listed here.
Class: Metabolism > Amino acid metabolism

## Reactions
* L-Tyrosine <=> 3-(4-Hydroxyphenyl)pyruvate. L-Tyrosine + 2-Oxoglutarate <=> 3-(4-Hydroxyphenyl)pyruvate + L-Glutamate (R00734, EC 2.6.1.9). Catalysed by histidinol-phosphate aminotransferase: hisC (M8T91_02950).
* 3-(4-Hydroxyphenyl)pyruvate => Homogentisate. 3-(4-Hydroxyphenyl)pyruvate + Oxygen <=> Homogentisate + CO2 (R02521, EC 1.13.11.27). Catalysed by 4-hydroxyphenylpyruvate dioxygenase: hppD (M8T91_01020).
* 4-Maleylacetoacetate <=> 4-Fumarylacetoacetate (R03181, EC 5.2.1.2). Catalysed by maleylacetoacetate isomerase: maiA (M8T91_05935).
* 4-Hydroxyphenylacetate => 3,4-Dihydroxyphenylacetate. 4-Hydroxyphenylacetate + Oxygen + NADH + H+ <=> 3,4-Dihydroxyphenylacetate + NAD+ + H2O (R02698, EC 1.14.14.9). Catalysed by 4-hydroxyphenylacetate 3-hydroxylase, reductase component: M8T91_12380.
